# Fatty acid degradation - Virgibacillus salarius
KEGG pathway vss00071
Organism: Virgibacillus salarius (Prokaryotes > Bacteria > Bacilli > Virgibacillus)
Genes are placed on KEGG's reference pathway by orthology. The organism may not use every step.
Only part of this genome's gene assignments is listed here.
Class: Metabolism > Lipid metabolism

Reactions:
* trans-Hexadec-2-enoyl-CoA <=> (S)-3-Hydroxyhexadecanoyl-CoA. (S)-3-Hydroxyhexadecanoyl-CoA <=> trans-Hexadec-2-enoyl-CoA + H2O (R04738, EC 4.2.1.17). Catalysed by enoyl-CoA hydratase: PD280_03565.
* trans-Tetradec-2-enoyl-CoA <=> (S)-3-Hydroxytetradecanoyl-CoA. (S)-3-Hydroxytetradecanoyl-CoA <=> trans-Tetradec-2-enoyl-CoA + H2O (R04740, EC 4.2.1.17). Catalysed by enoyl-CoA hydratase: PD280_03565.
* 2-trans-Dodecenoyl-CoA <=> (S)-3-Hydroxydodecanoyl-CoA. (S)-3-Hydroxydodecanoyl-CoA <=> 2-trans-Dodecenoyl-CoA + H2O (R04170, EC 4.2.1.17). Catalysed by enoyl-CoA hydratase: PD280_03565.
* trans-Dec-2-enoyl-CoA <=> (S)-Hydroxydecanoyl-CoA. (S)-Hydroxydecanoyl-CoA <=> trans-Dec-2-enoyl-CoA + H2O (R04744, EC 4.2.1.17). Catalysed by enoyl-CoA hydratase: PD280_03565.
* trans-Oct-2-enoyl-CoA <=> (S)-3-Hydroxyoctanoyl-CoA. (S)-3-Hydroxyoctanoyl-CoA <=> trans-Oct-2-enoyl-CoA + H2O (R04746, EC 4.2.1.17). Catalysed by enoyl-CoA hydratase: PD280_03565.
* trans-Hex-2-enoyl-CoA <=> (S)-Hydroxyhexanoyl-CoA. (S)-Hydroxyhexanoyl-CoA <=> trans-Hex-2-enoyl-CoA + H2O (R04749, EC 4.2.1.17). Catalysed by enoyl-CoA hydratase: PD280_03565.
* Crotonoyl-CoA <=> (S)-3-Hydroxybutanoyl-CoA. (S)-3-Hydroxybutanoyl-CoA <=> Crotonoyl-CoA + H2O (R03026, EC 4.2.1.17). Catalysed by enoyl-CoA hydratase: PD280_03565.
* Hexadecanoic acid <=> Palmitoyl-CoA. ATP + Hexadecanoic acid + CoA <=> AMP + Palmitoyl-CoA + Diphosphate (R01280, EC 6.2.1.3). Catalysed by long-chain-fatty-acid---CoA ligase: PD280_20815.

Modules complete in this genome:
* beta-Oxidation, acyl-CoA synthesis (M00086)
